L-arabinan degradation in Pedobacter aquae

Class: Glycan metabolism. Proteins placed by automatic annotation (unreviewed entries).

Other members. Genes: FYC62_06540 (A0A5C0VHQ0)
